Arginine and proline metabolism in Yangia pacifica DSM 26894
Subsystem of EMBL GEMs Yangia pacifica DSM 26894, a genome-scale metabolic model of Yangia pacifica DSM 26894. It holds 40 reactions and 39 genes.
The model file names no subsystems; reactions are grouped by the subsystem or pathway that their identifiers have in BiGG, VMH, KEGG or MetaCyc, so a group may be only a fragment of its pathway.

1. Acetylornithine deacetylase (ACODA), EC 3.5.1.16
   N2-Acetyl-L-ornithine + H2O => Acetate + Ornithine  (cytosol)
   Genes: WP_092423149.1

2. Ornithine carbamoyltransferase (OCBT), EC 2.1.3.3
   Carbamoyl phosphate + Ornithine <=> L-Citrulline + H+ + Phosphate  (cytosol)
   Genes: WP_092429690.1

3. Argininosuccinate synthase (ARGSS), EC 6.3.4.5
   L-Aspartate + ATP + L-Citrulline => AMP + N(omega)-(L-Arginino)succinate + H+ + Diphosphate  (cytosol)
   Genes: WP_092425692.1

4. Argininosuccinate lyase (ARGSL), EC 4.3.2.1
   N(omega)-(L-Arginino)succinate <=> L-Arginine + Fumarate  (cytosol)
   Genes: WP_092427572.1

5. Arginine decarboxylase (ARGDC), EC 4.1.1.19
   L-Arginine + H+ => Agmatine + CO2  (cytosol)
   Genes: WP_092430110.1

6. Agmatinase (AGMT), EC 3.5.3.11
   Agmatine + H2O => Putrescine + Urea  (cytosol)
   Genes: WP_092426599.1

7. Putrescine Transaminase (PTRCTA), EC 2.6.1.82
   2-Oxoglutarate + Putrescine => 4-Aminobutanal + L-Glutamate  (cytosol)

8. Aminobutyraldehyde dehydrogenase (ABUTD), EC 1.2.1.3
   4-Aminobutanal + H2O + NAD+ => 4-Aminobutanoate + 2 H+ + NADH  (cytosol)
   Genes: WP_092420132.1 or WP_092428191.1

9. 4-aminobutyrate transaminase (ABTA), EC 2.6.1.19
   4-Aminobutanoate + 2-Oxoglutarate => L-Glutamate + Succinic semialdehyde  (cytosol)
   Genes: WP_092428531.1

10. N-acetylglutamate synthase (ACGS), EC 2.3.1.1
   Acetyl-CoA + L-Glutamate => N-Acetyl-L-glutamate + CoA + H+  (cytosol)
   Genes: WP_092423575.1

11. Acetylglutamate kinase (ACGK), EC 2.7.2.8
   N-Acetyl-L-glutamate + ATP => N-Acetyl-L-glutamyl 5-phosphate + ADP  (cytosol)
   Genes: WP_092423344.1

12. N-acetyl-g-glutamyl-phosphate reductase (AGPR), EC 1.2.1.38
   N-Acetyl-L-glutamate 5-semialdehyde + NADP+ + Phosphate <=> N-Acetyl-L-glutamyl 5-phosphate + H+ + NADPH  (cytosol)
   Genes: WP_092423974.1 or WP_092425354.1

13. Acetylornithine transaminase (ACOTA), EC 2.6.1.11
   N2-Acetyl-L-ornithine + 2-Oxoglutarate <=> N-Acetyl-L-glutamate 5-semialdehyde + L-Glutamate  (cytosol)
   Genes: WP_092429692.1

14. N-acetylornithine deacetylase (NACODA)
   N-Acetyl-L-glutamate 5-semialdehyde + H2O => Acetate + L-Glutamate 5-semialdehyde  (cytosol)
   Genes: WP_092423149.1

15. L-glutamate 5-semialdehyde dehydratase (spontaneous) (G5SADs)
   L-Glutamate 5-semialdehyde => 1-Pyrroline-5-carboxylate + H+ + H2O  (cytosol)
   Genes: none (spontaneous)

16. 1-pyrroline-5-carboxylate dehydrogenase (P5CD), EC 1.5.1.12
   1-Pyrroline-5-carboxylate + 2 H2O + NAD+ => L-Glutamate + H+ + NADH  (cytosol)
   Genes: WP_092424854.1

17. Glutamate 5-kinase (GLU5K), EC 2.7.2.11
   ATP + L-Glutamate => ADP + L-Glutamate 5-phosphate  (cytosol)
   Genes: WP_092426389.1

18. Glutamate-5-semialdehyde dehydrogenase (G5SD), EC 1.2.1.41
   L-Glutamate 5-phosphate + H+ + NADPH => L-Glutamate 5-semialdehyde + NADP+ + Phosphate  (cytosol)
   Genes: WP_092426387.1

19. Pyrroline-5-carboxylate reductase (P5CR), EC 1.5.1.2
   1-Pyrroline-5-carboxylate + 2 H+ + NADPH => NADP+ + L-Proline  (cytosol)
   Genes: WP_092423672.1

20. Proline dehydrogenase (PROD2), EC 1.5.99.8
   FAD + L-Proline => 1-Pyrroline-5-carboxylate + FADH2 + H+  (cytosol)
   Genes: WP_092424854.1

21. Pyrroline-5-carboxylate reductase(nadh) (P5CRx), EC 1.5.99.8
   1-Pyrroline-5-carboxylate + 2 H+ + NADH => NAD+ + L-Proline  (cytosol)
   Genes: WP_092423672.1

22. Gamma-hydroxybutyrate dehydrogenase (NADH) (GHBDHx), EC 1.1.1.61
   H+ + NADH + Succinic semialdehyde <=> Gamma-hydroxybutyrate + NAD+  (cytosol)
   Genes: WP_092429454.1

23. Succinate-semialdehyde dehydrogenase (NAD) (SSALx), EC 1.2.1.24
   H2O + NAD+ + Succinic semialdehyde => 2 H+ + NADH + Succinate  (cytosol)
   Genes: WP_092424018.1 or WP_092424737.1 or WP_092426226.1 or WP_092428515.1 or WP_092429676.1

24. Succinate-semialdehyde dehydrogenase (NADP) (SSALy), EC 1.2.1.79
   H2O + NADP+ + Succinic semialdehyde => 2 H+ + NADPH + Succinate  (cytosol)
   Genes: WP_092423040.1 or WP_092424737.1 or WP_092426226.1 or WP_092428515.1 or WP_092429676.1

25. L Arginine pyruvate transaminase (ARUH), EC 2.6.1.84
   L-Arginine + Pyruvate <=> L-Alanine + 2-Oxoarginine  (cytosol)
   Genes: WP_092427172.1

26. Oxoarginine decarboxylase (OARGDC), EC 4.1.1.75
   H+ + 2-Oxoarginine => CO2 + 4-Guanidinobutanal  (cytosol)
   Genes: WP_092421943.1

27. 4 Guanidinobutanoate (GDBTALDH), EC 1.2.1.54
   H2O + NAD+ + 4-Guanidinobutanal => 2 H+ + NADH + 4 Guanidinobutanoate  (cytosol)
   Genes: WP_092428191.1

28. 4-Guanidinobutanoate amidinohydrolase (GUDBUTNAH), EC 3.5.3.7
   H2O + 4 Guanidinobutanoate => 4-Aminobutanoate + Urea  (cytosol)
   Genes: WP_092428527.1

29. Arginine succinyltransferase (AST), EC 2.3.1.109
   L-Arginine + Succinyl-CoA => CoA + H+ + N2-Succinyl-L-arginine  (cytosol)

30. Succinylarginine dihydrolase (SADH), EC 3.5.3.23
   2 H+ + 2 H2O + N2-Succinyl-L-arginine => CO2 + 2 Ammonium + N2-Succinyl-L-ornithine  (cytosol)
   Genes: WP_092429692.1

31. Succinylornithine transaminase (SOTA), EC 2.6.1.81
   2-Oxoglutarate + N2-Succinyl-L-ornithine => L-Glutamate + N2-Succinyl-L-glutamate 5-semialdehyde  (cytosol)
   Genes: WP_092429692.1

32. Succinylglutamic semialdehyde dehydrogenase (SGSAD), EC 1.2.1.71
   H2O + NAD+ + N2-Succinyl-L-glutamate 5-semialdehyde => 2 H+ + NADH + N2-Succinyl-L-glutamate  (cytosol)
   Genes: WP_092567397.1

33. Succinylglutamate desuccinylase (SGDS), EC 3.5.1.96
   H2O + N2-Succinyl-L-glutamate => L-Glutamate + Succinate  (cytosol)

34. Ornithine cyclodeaminase (ORNCD), EC 4.3.1.12
   Ornithine => Ammonium + L-Proline  (cytosol)
   Genes: WP_092423271.1 or WP_092429846.1 or WP_092431450.1

35. Ornithine Decarboxylase (ORNDC), EC 4.1.1.17
   H+ + Ornithine => CO2 + Putrescine  (cytosol)
   Genes: WP_092423822.1

36. Ornithine transaminase (ORNTA), EC 2.6.1.13
   2-Oxoglutarate + Ornithine => L-Glutamate + L-Glutamate 5-semialdehyde  (cytosol)
   Genes: WP_092429692.1

37. Aminopeptidase (pro-gly) (AMPTASEPG)
   H2O + L-Prolinylglycine => Glycine + L-Proline  (cytosol)
   Genes: WP_092422190.1 or WP_092427831.1 or WP_092430031.1

38. Carbamoyl-phosphate synthase (glutamine-hydrolysing) (CBPS), EC 6.3.5.5
   2 ATP + L-Glutamine + H2O + Bicarbonate => 2 ADP + Carbamoyl phosphate + L-Glutamate + 2 H+ + Phosphate  (cytosol)
   Genes: WP_092423096.1 or WP_092425992.1 or (WP_092423096.1 and WP_092425992.1)

39. Glutathionylspermidine amidase (GSPMDA), EC 3.5.1.-, 3.5.1.78
   Glutathionylspermidine + H2O => Reduced glutathione + Spermidine  (cytosol)
   Genes: WP_092420428.1

40. Glutathionylspermidine synthetase (GSPMDS), EC 6.3.1.8, 6.3.1.9
   ATP + Reduced glutathione + Spermidine => ADP + Glutathionylspermidine + H+ + Phosphate  (cytosol)
   Genes: WP_092420428.1